L-methionine biosynthesis via salvage pathway in Croceicoccus ponticola

Class: Amino-acid biosynthesis. Proteins placed by automatic annotation (unreviewed entries).

Sub-pathway: S-methyl-5-thio-alpha-D-ribose 1-phosphate from S-methyl-5'-thioadenosine (phosphorylase route)
Step 1 of 1: S-methyl-5'-thioadenosine phosphorylase (EC 2.4.2.28). Genes: mtnP (EKN06_09055, A0A437GXH4)
  S-methyl-5'-thioadenosine + phosphate = 5-(methylsulfanyl)-alpha-D-ribose 1-phosphate + adenine [RHEA:11852]
